RNA processing > organelle machinery > pre-mRNA splicing > plastidial RNA splicing > group-II intron splicing > splicing factor (THA8)
Helianthus annuus, MapMan bin assignment (PLAZA 5.0)

Identifier: 16.11.4.1.1.7
Parent bin: RNA processing > organelle machinery > pre-mRNA splicing > plastidial RNA splicing > group-II intron splicing

Genes assigned to this bin (1):
- HanXRQChr08g0227601
